Urea cycle in Lactobacillus amylovorus GRL1118
Subsystem of AGORA2 Lactobacillus amylovorus GRL1118, a genome-scale metabolic model of Lactobacillus amylovorus GRL1118, version 2.01. It holds 5 reactions and 4 genes.
Reactions are grouped by the subsystem they have in other AGORA2 strains.

1. L-Glutamate 5-Semialdehyde Dehydratase (Spontaneous)
   L-Glutamate 5-semialdehyde => 1-Pyrroline-5-carboxylate + H2O + H+  (cytoplasm)

2. L Citrulline N5 carbamoyldihydrolase
   L-citrulline + H2O + 2 H+ => CO2 + Ammonium + Ornithine  (cytoplasm)
   Genes: bsh or bsh or bsh or bsh

3. ornithine carbamoyltransferase, EC 2.1.3.3
   Carbamoyl phosphate + Ornithine <=> L-citrulline + H+ + phosphate  (cytoplasm)
   Genes: 695562.4.1254_21.peg

4. Ornithine Decarboxylase, EC 4.1.1.17
   H+ + Ornithine => CO2 + Putrescine  (cytoplasm)
   Genes: LAB52_RS05035 or LAB52_RS05035 or lysA or lysA

5. Spermidine Synthase, EC 2.5.1.16
   S-Adenosylmethioninamine + Putrescine => 5-Methylthioadenosine + H+ + Spermidine  (cytoplasm)

Genes: bsh, 695562.4.1254_21.peg, LAB52_RS05035, lysA